Isopentenyl diphosphate biosynthesis via DXP pathway in Setaria viridis

Class: Isoprenoid biosynthesis. Proteins placed by automatic annotation (unreviewed entries).

Sub-pathway: isopentenyl diphosphate from 1-deoxy-D-xylulose 5-phosphate
Step 1 of 6: 1-deoxy-D-xylulose-5-phosphate reductoisomerase (EC 1.1.1.267). Genes: SEVIR_5G070600v2 (A0A4U6UAT5)
  2-C-methyl-D-erythritol 4-phosphate + NADP(+) = 1-deoxy-D-xylulose 5-phosphate + NADPH + H(+) [RHEA:13717]
Step 4 of 6: 2-C-methyl-D-erythritol 2,4-cyclodiphosphate synthase (EC 4.6.1.12). Genes: SEVIR_1G277400v2 (A0A4U6WDN4)
  4-CDP-2-C-methyl-D-erythritol 2-phosphate = 2-C-methyl-D-erythritol 2,4-cyclic diphosphate + CMP [RHEA:23864]

Not placed at a step:
Other members. Genes: SEVIR_5G412800v2 (A0A4U6USK5)
